# Coenzyme metabolism > NAD/NADP biosynthesis

Organism: Triticum dicoccoides
Source: MapMan bin assignment (PLAZA 5.0)

Coenzyme metabolism > NAD/NADP biosynthesis > de-novo pathway (6):
- LOC119315038 (L-aspartate oxidase, chloroplastic)
- LOC119322899 (L-aspartate oxidase, chloroplastic-like)
- TRIDC5AG017540
- TRIDC5AG051860
- TRIDC5BG019220
- TRIDC5BG056190

Coenzyme metabolism > NAD/NADP biosynthesis > Preiss-Handler salvage pathway (7):
- LOC119323799 (nicotinamidase 1-like)
- TRIDC2AG043870
- LOC119312709 (nicotinate phosphoribosyltransferase 1-like)
- TRIDC2BG046550
- LOC119317050 (nicotinamidase 1-like)
- LOC119287530 (nicotinate phosphoribosyltransferase 1-like)
- LOC119368044 (nicotinamidase 2-like)

Coenzyme metabolism > NAD/NADP biosynthesis > nicotinamide/nicotinate mononucleotide adenylyltransferase (2):
TRIDC6AG057250, TRIDC6BG066770

Coenzyme metabolism > NAD/NADP biosynthesis > NAD synthase (2):
LOC119274786, LOC119266987

Coenzyme metabolism > NAD/NADP biosynthesis > NAD kinase (8):
LOC119277842, LOC119308886, LOC119341582, TRIDC3AG070670, TRIDC3BG080270, TRIDC4AG034350, TRIDC4BG012390, TRIDC5AG030270

Coenzyme metabolism > NAD/NADP biosynthesis > NAD homeostasis (2):
- TRIDC6AG059470
- TRIDC6BG070450

Identifier: 7.9
Parent bin: Coenzyme metabolism
Child terms with annotated genes: Coenzyme metabolism > NAD/NADP biosynthesis > de-novo pathway (6); Coenzyme metabolism > NAD/NADP biosynthesis > Preiss-Handler salvage pathway (7); Coenzyme metabolism > NAD/NADP biosynthesis > nicotinamide/nicotinate mononucleotide adenylyltransferase (2); Coenzyme metabolism > NAD/NADP biosynthesis > NAD synthase (2); Coenzyme metabolism > NAD/NADP biosynthesis > NAD kinase (8); Coenzyme metabolism > NAD/NADP biosynthesis > NAD homeostasis (2)
